Myo-inositol biosynthesis in Phoenicopterus ruber ruber

Class: Polyol metabolism. Proteins placed by automatic annotation (unreviewed entries).

Sub-pathway: myo-inositol from D-glucose 6-phosphate
Step 2 of 2: inositol-phosphate phosphatase (EC 3.1.3.25). Genes: N337_03215 (A0A091UBC7)
  a myo-inositol phosphate + H2O = myo-inositol + phosphate [RHEA:24056]
Step 2 of 2: inositol-phosphate phosphatase (EC 3.1.3.25); D-galactose 1-phosphate phosphatase (EC 3.1.3.94). Genes: N337_08212 (A0A091U651)
  a myo-inositol phosphate + H2O = myo-inositol + phosphate [RHEA:24056]
  1D-myo-inositol 6-phosphate + H2O = myo-inositol + phosphate [RHEA:44160]
  1D-myo-inositol 2-phosphate + H2O = myo-inositol + phosphate [RHEA:44152]
  adenosine 2'-phosphate + H2O = adenosine + phosphate [RHEA:37343]
  1D-myo-inositol 4-phosphate + H2O = myo-inositol + phosphate [RHEA:30735]
  glycerol 2-phosphate + H2O = glycerol + phosphate [RHEA:13105]
  1D-myo-inositol 1-phosphate + H2O = myo-inositol + phosphate [RHEA:27670]
  1D-myo-inositol 5-phosphate + H2O = myo-inositol + phosphate [RHEA:44156]
  alpha-D-galactose 1-phosphate + H2O = D-galactose + phosphate [RHEA:29315]
  alpha-D-glucose 1-phosphate + H2O = D-glucose + phosphate [RHEA:19933]
  1D-myo-inositol 3-phosphate + H2O = myo-inositol + phosphate [RHEA:30739]
  beta-D-fructose 1-phosphate + H2O = D-fructose + phosphate [RHEA:35603]
  D-glucose 6-phosphate + H2O = D-glucose + phosphate [RHEA:16689]
  scyllo-inositol 1-phosphate + H2O = scyllo-inositol + phosphate [RHEA:82131]
